Pathway: Tyrosine metabolism - Sugiyamaella lignohabitans
KEGG pathway slb00350
Organism: Sugiyamaella lignohabitans (Eukaryotes > Fungi > Ascomycetes > Dipodascomycetes)
Genes are placed on KEGG's reference pathway by orthology. The organism may not use every step.
Class: Metabolism > Amino acid metabolism

Tyrosine degradation, tyrosine => homogentisate (module M00044, partly present):
1. L-Tyrosine <=> 3-(4-Hydroxyphenyl)pyruvate. L-Tyrosine + 2-Oxoglutarate <=> 3-(4-Hydroxyphenyl)pyruvate + L-Glutamate (R00734, EC 2.6.1.1, 2.6.1.5, 2.6.1.57, 2.6.1.9). Catalysed by histidinol-phosphate aminotransferase: HIS5 (AWJ20_1186); aromatic amino acid aminotransferase I / 2-aminoadipate transaminase: ARO8 (AWJ20_1088); aspartate aminotransferase, mitochondrial: AAT2 (AWJ20_5323).
2. 3-(4-Hydroxyphenyl)pyruvate => Homogentisate. 3-(4-Hydroxyphenyl)pyruvate + Oxygen <=> Homogentisate + CO2 (R02521, EC 1.13.11.27). Catalysed by 4-hydroxyphenylpyruvate dioxygenase: AWJ20_1597.
3. Homogentisate => 4-Maleylacetoacetate. Homogentisate + Oxygen <=> 4-Maleylacetoacetate (R02519, EC 1.13.11.5). Catalysed by homogentisate 1,2-dioxygenase: AWJ20_2760, AWJ20_4026.
4. 4-Maleylacetoacetate => 4-Fumarylacetoacetate. Reaction R03181. No gene is listed for this step.
5. 4-Fumarylacetoacetate => Acetoacetate + Fumarate. Acetoacetate + Fumarate <=> 4-Fumarylacetoacetate + H2O (R01364, EC 3.7.1.2). Catalysed by fumarylacetoacetase: AWJ20_2764.

Further reactions:
  Tyramine => 4-Hydroxyphenylacetaldehyde. Tyramine + H2O + Oxygen <=> 4-Hydroxyphenylacetaldehyde + Ammonia + Hydrogen peroxide (R02382, EC 1.4.3.21). Catalysed by primary-amine oxidase: AMO2 (AWJ20_132), AMO2 (AWJ20_1415), AWJ20_2943.
  2,5-Dihydroxybenzoate => Maleylpyruvate. 2,5-Dihydroxybenzoate + Oxygen <=> Maleylpyruvate (R02656, EC 1.13.11.4). Catalysed by gentisate 1,2-dioxygenase: AWJ20_2230.
  3-Fumarylpyruvate => Pyruvate + Fumarate. 3-Fumarylpyruvate + H2O <=> Fumarate + Pyruvate (R01085, EC 3.7.1.5). Catalysed by acylpyruvate hydrolase: FMP41 (AWJ20_383).
  Succinate semialdehyde => Succinate. Succinate semialdehyde + NAD+ + H2O <=> Succinate + NADH + H+ (R00713, EC 1.2.1.16). Catalysed by succinate-semialdehyde dehydrogenase / glutarate-semialdehyde dehydrogenase: UGA2 (AWJ20_2004).
  Succinate semialdehyde => Succinate. Succinate semialdehyde + NADP+ + H2O <=> Succinate + NADPH + H+ (R00714, EC 1.2.1.16, 1.2.1.79). Catalysed by succinate-semialdehyde dehydrogenase / glutarate-semialdehyde dehydrogenase: UGA2.
  Dopamine => 3,4-Dihydroxyphenylacetaldehyde. Dopamine + H2O + Oxygen <=> 3,4-Dihydroxyphenylacetaldehyde + Ammonia + Hydrogen peroxide (R04300, EC 1.4.3.21). Catalysed by primary-amine oxidase: AMO2, AWJ20_2943.
  3,4-Dihydroxyphenylethyleneglycol <=> 3,4-Dihydroxymandelaldehyde. 3,4-Dihydroxyphenylethyleneglycol + NAD+ <=> 3,4-Dihydroxymandelaldehyde + NADH + H+ (R04880, EC 1.1.1.1). Catalysed by S-(hydroxymethyl)glutathione dehydrogenase / alcohol dehydrogenase: SFA1 (AWJ20_4461); alcohol dehydrogenase, propanol-preferring: ADH3 (AWJ20_3015), ADH2 (AWJ20_5255).
